Organism: Lotus japonicus
Source: MapMan bin assignment (MapMan store resource 543)

Plastidial (2):
lotjagi1g1v0132200, lotjagi4g1v0247500

Endoplasmic reticulum (13):
lotjagi6g1v0017400, lotjagi3g1v0384200, lotjagi5g1v0019100, lotjagi3g1v0505700, lotjagi3g1v0210800, lotjagi1g1v0438700, lotjagi6g1v0319000, lotjagi1g1v0670200, lotjagi1g1v0088200, lotjagi1g1v0721800, lotjagi3g1v0117300, lotjagi3g1v0288000, lotjagi2g1v0239600_lc

Mitochondrial lysophosphatidate (5):
lotjagi1g1v0041500, lotjagi1g1v0757700, lotjagi1g1v0149900, lotjagi5g1v0242700, lotjagi6g1v0168400

Diacylglycerol kinase (7):
lotjagi3g1v0439300, lotjagi6g1v0198000, lotjagi4g1v0414600, lotjagi3g1v0325600, lotjagi3g1v0459600, lotjagi4g1v0253500, lotjagi4g1v0295700

Lyso-glycerophospholipid acyltransferase (1):
lotjagi4g1v0141400

MapMan bin: Lipid metabolism > glycerolipid metabolism > phosphatidate biosynthesis
Identifier: 5.2.1
Parent bin: Lipid metabolism > glycerolipid metabolism
Child terms with annotated genes: Lipid metabolism > glycerolipid metabolism > phosphatidate biosynthesis > plastidial phosphatidate biosynthesis (2); Lipid metabolism > glycerolipid metabolism > phosphatidate biosynthesis > endoplasmic reticulum phosphatidate biosynthesis (13); Lipid metabolism > glycerolipid metabolism > phosphatidate biosynthesis > mitochondrial lysophosphatidate biosynthesis (5); Lipid metabolism > glycerolipid metabolism > phosphatidate biosynthesis > diacylglycerol kinase (7); Lipid metabolism > glycerolipid metabolism > phosphatidate biosynthesis > lyso-glycerophospholipid acyltransferase (1)
